# Glycine, serine and threonine metabolism - Vibrio tapetis subsp. tapetis
KEGG pathway vta00260
Organism: Vibrio tapetis subsp. tapetis (Prokaryotes > Bacteria > other Gammaproteobacteria > Vibrio)
Derived from the reference map by orthology, which does not show that the pathway is active here.
Class: Metabolism > Amino acid metabolism

Threonine biosynthesis, aspartate => homoserine => threonine (module M00018, complete in this genome):
1) L-Aspartate => 4-Phospho-L-aspartate. ATP + L-Aspartate <=> ADP + 4-Phospho-L-aspartate (R00480, EC 2.7.2.4). Catalysed by aspartate kinase: lysC (A2728), lysC (A0105); bifunctional aspartokinase / homoserine dehydrogenase 1: thrA (A2621); bifunctional aspartokinase / homoserine dehydrogenase 2: metL (A2851).
2) 4-Phospho-L-aspartate => L-Aspartate 4-semialdehyde. L-Aspartate 4-semialdehyde + Orthophosphate + NADP+ <=> 4-Phospho-L-aspartate + NADPH + H+ (R02291, EC 1.2.1.11). Catalysed by aspartate-semialdehyde dehydrogenase: asd (A2074), usg (A2165).
3) L-Aspartate 4-semialdehyde <=> L-Homoserine. L-Homoserine + NAD+ <=> L-Aspartate 4-semialdehyde + NADH + H+ (R01773, EC 1.1.1.3). Catalysed by bifunctional aspartokinase / homoserine dehydrogenase 1: thrA; bifunctional aspartokinase / homoserine dehydrogenase 2: metL. Alternatively: L-Homoserine + NADP+ <=> L-Aspartate 4-semialdehyde + NADPH + H+ (R01775, EC 1.1.1.3). Catalysed by bifunctional aspartokinase / homoserine dehydrogenase 1: thrA; bifunctional aspartokinase / homoserine dehydrogenase 2: metL.
4) L-Homoserine => O-Phospho-L-homoserine. ATP + L-Homoserine <=> ADP + O-Phospho-L-homoserine (R01771, EC 2.7.1.39). Catalysed by homoserine kinase: thrB (A2620).
5) O-Phospho-L-homoserine => L-Threonine. O-Phospho-L-homoserine + H2O <=> L-Threonine + Orthophosphate (R01466, EC 4.2.3.1). Catalysed by threonine synthase: thrC (A2619).

Ectoine biosynthesis, aspartate => ectoine (module M00033, complete in this genome):
1) L-Aspartate => 4-Phospho-L-aspartate. Reaction R00480 (lysC, thrA, metL), as in step 1 of module M00018.
2) 4-Phospho-L-aspartate => L-Aspartate 4-semialdehyde. Reaction R02291 (asd, usg), as in step 2 of module M00018.
3) L-Aspartate 4-semialdehyde => L-2,4-Diaminobutanoate. L-Glutamate + L-Aspartate 4-semialdehyde <=> 2-Oxoglutarate + L-2,4-Diaminobutanoate (R06977, EC 2.6.1.76). Catalysed by diaminobutyrate-2-oxoglutarate transaminase: ectB (A0545), dat (A3474), A0391.
4) L-2,4-Diaminobutanoate => N(gamma)-Acetyldiaminobutyrate. L-2,4-Diaminobutanoate + Acetyl-CoA <=> N(gamma)-Acetyldiaminobutyrate + CoA (R06978, EC 2.3.1.178). Catalysed by L-2,4-diaminobutyric acid acetyltransferase: A0544.
5) N(gamma)-Acetyldiaminobutyrate => Ectoine. N(gamma)-Acetyldiaminobutyrate <=> H2O + Ectoine (R06979, EC 4.2.1.108). Catalysed by L-ectoine synthase: ectC (A0546).

Serine biosynthesis, glycerate-3P => serine (module M00020, complete in this genome):
1) 3-Phospho-D-glycerate <=> 3-Phosphonooxypyruvate. 3-Phospho-D-glycerate + NAD+ <=> 3-Phosphonooxypyruvate + NADH + H+ (R01513, EC 1.1.1.95). Catalysed by D-3-phosphoglycerate dehydrogenase / 2-oxoglutarate reductase: serA (A0056).
2) 3-Phosphonooxypyruvate <=> O-Phospho-L-serine. O-Phospho-L-serine + 2-Oxoglutarate <=> 3-Phosphonooxypyruvate + L-Glutamate (R04173, EC 2.6.1.52). Catalysed by phosphoserine aminotransferase: serC (A0334).
3) O-Phospho-L-serine => L-Serine. O-Phospho-L-serine + H2O <=> L-Serine + Orthophosphate (R00582, EC 3.1.3.3). Catalysed by phosphoserine phosphatase: serB (A1551).

Betaine biosynthesis, choline => betaine (module M00555, complete in this genome):
1) Choline => Betaine aldehyde. Choline + Acceptor <=> Betaine aldehyde + Reduced acceptor (R01025, EC 1.1.99.1). Catalysed by choline dehydrogenase: betA (B0192).
2) Betaine aldehyde => Betaine. Betaine aldehyde + NAD+ + H2O <=> Betaine + NADH + 2 H+ (R02565, EC 1.2.1.8). Catalysed by betaine-aldehyde dehydrogenase: betB (B0191). Alternatively: Betaine aldehyde + NADP+ + H2O <=> Betaine + NADPH + 2 H+ (R02566, EC 1.2.1.8). Catalysed by betaine-aldehyde dehydrogenase: betB.

Glycine cleavage system (module M00621, complete in this genome):
1) Glycine + Lipoylprotein <=> [Protein]-S8-aminomethyldihydrolipoyllysine + CO2 (R03425, EC 1.4.4.2). Catalysed by glycine cleavage system P protein (glycine dehydrogenase): gcvP (B1553).
2) [Protein]-S8-aminomethyldihydrolipoyllysine + Tetrahydrofolate <=> Dihydrolipoylprotein + 5,10-Methylenetetrahydrofolate + Ammonia (R04125, EC 2.1.2.10). Catalysed by glycine cleavage system T protein (aminomethyltransferase): GDCST (B1558).
3) Dihydrolipoylprotein => Lipoylprotein. Dihydrolipoylprotein + NAD+ <=> Lipoylprotein + NADH + H+ (R03815, EC 1.8.1.4). Catalysed by dihydrolipoyl dehydrogenase: A2975, lpd (A0259).
4) From the substrate of step 2: Glycine + Tetrahydrofolate => Ammonia + 5,10-Methylenetetrahydrofolate. Glycine + Tetrahydrofolate + NAD+ <=> 5,10-Methylenetetrahydrofolate + Ammonia + CO2 + NADH + H+ (R01221, EC 1.4.1.27). Catalysed by glycine cleavage system P protein (glycine dehydrogenase): gcvP; dihydrolipoyl dehydrogenase: A2975, lpd; glycine cleavage system T protein (aminomethyltransferase): GDCST; glycine cleavage system H protein: gcvH (B1554).

Further reactions:
- Glycine <=> L-Serine. 5,10-Methylenetetrahydrofolate + Glycine + H2O <=> Tetrahydrofolate + L-Serine (R00945, EC 2.1.2.1). Catalysed by glycine hydroxymethyltransferase: glyA (A1449), glyA (B1555).
- L-Serine => Pyruvate. L-Serine <=> Pyruvate + Ammonia (R00220, EC 4.3.1.17, 4.3.1.19). Catalysed by L-serine dehydratase: sdaA (A0844); threonine dehydratase: ilvA (A3287).
- L-Threonine <=> Glycine. L-Threonine <=> Glycine + Acetaldehyde (R00751, EC 4.1.2.48). Catalysed by threonine aldolase: ltaE (B1542).
- Glycine <=> L-2-Amino-3-oxobutanoic acid. Acetyl-CoA + Glycine <=> CoA + L-2-Amino-3-oxobutanoic acid (R00371, EC 2.3.1.29). Catalysed by glycine C-acetyltransferase: kbl (B1638).
- Aminoacetone => Methylglyoxal. Aminoacetone + H2O + Oxygen <=> Methylglyoxal + Ammonia + Hydrogen peroxide (R02529, EC 1.4.3.4). Catalysed by monoamine oxidase: B0464.
- Glycine <=> Glyoxylate. Glycine + 2-Oxoglutarate <=> Glyoxylate + L-Glutamate (R00372, EC 2.6.1.44). Catalysed by alanine-glyoxylate transaminase / serine-glyoxylate transaminase / serine-pyruvate transaminase: A2727.
- Glycine <=> L-Allothreonine. L-Allothreonine <=> Glycine + Acetaldehyde (R06171, EC 4.1.2.48). Catalysed by threonine aldolase: ltaE.
- L-Threonine => 2-Oxobutanoate. L-Threonine <=> 2-Oxobutanoate + Ammonia (R00996, EC 4.3.1.19). Catalysed by threonine dehydratase: ilvA.
- L-Threonine => L-2-Amino-3-oxobutanoic acid. L-Threonine + NAD+ <=> L-2-Amino-3-oxobutanoic acid + NADH + H+ (R01465, EC 1.1.1.103). Catalysed by threonine 3-dehydrogenase: tdh (B1639).
- L-Serine <=> Hydroxypyruvate. L-Serine + Pyruvate <=> Hydroxypyruvate + L-Alanine (R00585, EC 2.6.1.51). Catalysed by alanine-glyoxylate transaminase / serine-glyoxylate transaminase / serine-pyruvate transaminase: A2727.
- L-Serine <=> Glycine. L-Serine + Glyoxylate <=> Hydroxypyruvate + Glycine (R00588, EC 2.6.1.45). Catalysed by alanine-glyoxylate transaminase / serine-glyoxylate transaminase / serine-pyruvate transaminase: A2727.
- L-Serine <=> D-Serine (R00589, EC 5.1.1.10). Catalysed by amino-acid racemase: ygeA (B0549).
- L-Serine => L-Tryptophan. L-Serine + Indoleglycerol phosphate <=> L-Tryptophan + D-Glyceraldehyde 3-phosphate + H2O (R02722, EC 4.2.1.20). Catalysed by tryptophan synthase alpha chain: trpA (A0363); tryptophan synthase beta chain: trpB (A0364), trpB (B0393).
- D-Glycerate <=> Hydroxypyruvate. D-Glycerate + NAD+ <=> Hydroxypyruvate + NADH + H+ (R01388, EC 1.1.1.29). Catalysed by glycerate dehydrogenase: A2653.
- D-Glycerate => 2-Phospho-D-glycerate. D-Glycerate + ATP <=> 2-Phospho-D-glycerate + ADP (R08572, EC 2.7.1.165). Catalysed by glycerate 2-kinase: garK (A0278).
- 2-Phospho-D-glycerate <=> 3-Phospho-D-glycerate (R01518, EC 5.4.2.11, 5.4.2.12). Catalysed by 2,3-bisphosphoglycerate-independent phosphoglycerate mutase: gpmI (A2982); 2,3-bisphosphoglycerate-dependent phosphoglycerate mutase: B1446.

Modules complete in this genome:
- Serine biosynthesis, glycerate-3P => serine (M00020)
- Ectoine biosynthesis, aspartate => ectoine (M00033)
- Threonine biosynthesis, aspartate => homoserine => threonine (M00018)
- Betaine biosynthesis, choline => betaine (M00555)
- Glycine cleavage system (M00621)
